MapMan bin: Cytoskeleton organisation > microfilament network
Species: Coffea canephora
Database: MapMan bin assignment (PLAZA 5.0)
Identifier: 20.2
Parent bin: Cytoskeleton organisation
Child terms with annotated genes: Cytoskeleton organisation > microfilament network > actin filament protein (7); Cytoskeleton organisation > microfilament network > actin polymerisation (50); Cytoskeleton organisation > microfilament network > actin organisation (4); Cytoskeleton organisation > microfilament network > myosin microfilament-based motor protein activities (19); Cytoskeleton organisation > microfilament network > actin-membrane compartment interaction (7)

Cytoskeleton organisation > microfilament network > actin filament protein (7):
- Cc01_g12770
- Cc02_g07890
- Cc02_g22000
- Cc06_g02700
- Cc06_g15890
- Cc07_g17400
- Cc10_g14700

Cytoskeleton organisation > microfilament network > actin polymerisation (50):
Cc01_g15790 Cc02_g29690 Cc09_g04490 Cc11_g16170 Cc10_g06360 Cc02_g34150 Cc06_g02920 Cc06_g09880 Cc07_g18400 Cc07_g07910 Cc02_g38740 Cc03_g15040 Cc02_g16310 Cc02_g37790 Cc04_g14340 Cc06_g12820 Cc06_g17590 Cc00_g13250 Cc10_g11050 Cc05_g09060 Cc02_g02890 Cc06_g10650 Cc06_g10670 Cc05_g13140 Cc02_g24910
Cc05_g14480 Cc05_g06090 Cc09_g06010 Cc06_g00680 Cc04_g16220 Cc03_g06020 Cc00_g31310 Cc06_g15130 Cc02_g08210 Cc02_g33180 Cc01_g16120 Cc08_g09980 Cc06_g07980 Cc01_g12450 Cc03_g14290 Cc07_g06990 Cc10_g10590 Cc02_g01400 Cc01_g14120 Cc03_g05500 Cc02_g14970 Cc08_g05290 Cc08_g07890 Cc11_g14040 Cc08_g16380

Cytoskeleton organisation > microfilament network > actin organisation (4):
Cc01_g06670, Cc02_g17610, Cc02_g23010, Cc06_g20050

Cytoskeleton organisation > microfilament network > myosin microfilament-based motor protein activities (19):
Cc01_g15500, Cc01_g17540, Cc01_g18570, Cc01_g18640, Cc01_g19480, Cc02_g09120, Cc02_g26590, Cc02_g30970, Cc03_g06980, Cc04_g16060, Cc05_g12710, Cc06_g00170, Cc06_g07650, Cc06_g11840, Cc08_g00330, Cc08_g01080, Cc09_g01100, Cc11_g00550, Cc11_g08230

Cytoskeleton organisation > microfilament network > actin-membrane compartment interaction (7):
- Cc00_g18900
- Cc01_g20260
- Cc02_g05180
- Cc02_g30990
- Cc03_g04140
- Cc07_g14070
- Cc10_g15910
